Polyisoprenoid biosynthesis

Organism: Quercus lobata
Source: Plant Reactome R-QLO-1119367; GO: isoprenoid biosynthetic process (GO:0008299)

Inferred computationally, by protein orthology, from the curated rice pathway; names of forms and residue numbers follow that pathway's proteins.

Part of: Secondary metabolism

Steps (the source gives no order):

Step 1: isopentenyl-diphosphate delta-isomerase
Inputs: IPPP
Outputs: DMAPP
Compartment: plastid stroma
Catalyst: LOC115955844, isopentenyl-diphosphate delta-isomerase activity (EC 5.3.3.2)
Where:
  IPPP = isopentenyl diphosphate(3-)
  DMAPP = prenyl diphosphate
Follows, from another pathway: 1-hydroxy-2-methyl-2-(E)-butenyl 4-diphosphate+NAD(P)H+H+->delta3-isopentenyl-PP+NAD(P)++H2O (in Methylerythritol phosphate pathway)

Step 2: a trans-polyisoprenyln-PP+delta3-isopentenyl-PP->a trans-polyisoprenyln-PP+diphosphate
Inputs: a trans-polyisoprenyln-PP + IPPP
Outputs: a trans-polyisoprenyln-PP + PPi
Compartment: plastid stroma
Catalyst: LOC115955302, transferase activity, transferring alkyl or aryl (other than methyl) groups (EC 2.5, 2.5.1)

Step 3: di-trans,poly-cis-decaprenylcistransferase
Inputs: a cis,trans-polyisoprenyln-PP + IPPP
Outputs: a cis,trans-polyisoprenyln-PP + PPi
Compartment: plastid stroma
Catalyst: Homologues of dehydrodolichyl diphosphate synthase (LOC_OS07G41680.1), transferase activity, transferring alkyl or aryl (other than methyl) groups (EC 2.5, 2.5.1)
Where:
  Homologues of dehydrodolichyl diphosphate synthase (LOC_OS07G41680.1) = any of QL01p022655, QL01p022698, LOC115962105, LOC115994913

Members (6): LOC115955302, LOC115955844, LOC115962105, LOC115994913, QL01p022655, QL01p022698